Glycolysis in Algibacter marinivivus

Class: Carbohydrate degradation. Proteins placed by automatic annotation (unreviewed entries).

Sub-pathway: D-glyceraldehyde 3-phosphate and glycerone phosphate from D-glucose
Step 2 of 4: glucose-6-phosphate isomerase (EC 5.3.1.9). Genes: pgi (DIS18_03885, A0A2U2X7C8)
  alpha-D-glucose 6-phosphate = beta-D-fructose 6-phosphate [RHEA:11816]
Step 3 of 4: 6-phosphofructokinase (EC 2.7.1.11). Genes: pfkA (DIS18_11810, A0A2U2X2H1)
  beta-D-fructose 6-phosphate + ATP = beta-D-fructose 1,6-bisphosphate + ADP + H(+) [RHEA:16109]
Step 4 of 4: fructose-bisphosphate aldolase (EC 4.1.2.13). Genes: DIS18_13315 (A0A2U2X1J4)
  beta-D-fructose 1,6-bisphosphate = D-glyceraldehyde 3-phosphate + dihydroxyacetone phosphate [RHEA:14729]

Sub-pathway: D-glyceraldehyde 3-phosphate from glycerone phosphate
Step 1 of 1: triose-phosphate isomerase (EC 5.3.1.1). Genes: tpiA (DIS18_00665, A0A2U2X5T3)
  D-glyceraldehyde 3-phosphate = dihydroxyacetone phosphate [RHEA:18585]

Sub-pathway: pyruvate from D-glyceraldehyde 3-phosphate
Step 2 of 5: phosphoglycerate kinase (EC 2.7.2.3). Genes: pgk (DIS18_04935, A0A2U2X810)
  (2R)-3-phosphoglycerate + ATP = (2R)-3-phospho-glyceroyl phosphate + ADP [RHEA:14801]
Step 3 of 5: phosphoglycerate mutase (2,3-diphosphoglycerate-dependent) (EC 5.4.2.11); phosphoglycerate mutase (2,3-diphosphoglycerate-independent) (EC 5.4.2.12). Genes: gpmI (DIS18_13545, A0A2U2X1P4)
  (2R)-2-phosphoglycerate = (2R)-3-phosphoglycerate [RHEA:15901]
Step 4 of 5: phosphopyruvate hydratase (EC 4.2.1.11). Genes: eno (DIS18_02125, A0A2U2X6I3)
  (2R)-2-phosphoglycerate = phosphoenolpyruvate + H2O [RHEA:10164]
Step 5 of 5: pyruvate kinase (EC 2.7.1.40). Genes: pyk (DIS18_05675, A0A2U2X8A5)
  pyruvate + ATP = phosphoenolpyruvate + ADP + H(+) [RHEA:18157]
